External stimuli response > pathogen > pattern-triggered immunity (PTI) network > fungal elicitor response > protein kinase (PBL27/RLCK185)
Oryza brachyantha, MapMan bin assignment (PLAZA 5.0)

Identifier: 26.9.1.2.3
Parent bin: External stimuli response > pathogen > pattern-triggered immunity (PTI) network > fungal elicitor response

Genes assigned to this bin (5):
- LOC102701840 (probable serine/threonine-protein kinase PBL7)
- LOC102717901 (receptor-like cytoplasmic kinase 185)
- LOC102722444 (receptor-like cytoplasmic kinase 185)
- LOC102723023 (serine/threonine-protein kinase PBS1)
- OB04G17950
